Organism: Helianthus annuus
Source: MapMan bin assignment (PLAZA 5.0)

Sensing and signalling (12):
HanXRQChr02g0036361, HanXRQChr02g0040561, HanXRQChr03g0072661, HanXRQChr03g0072671, HanXRQChr05g0141851, HanXRQChr07g0199011, HanXRQChr15g0469721, HanXRQChr15g0483891, HanXRQChr16g0500351, HanXRQChr17g0538211, HanXRQChr17g0538231, HanXRQChr17g0552261

Crosslink (DPC) repair (3):
HanXRQChr11g0333391, HanXRQChr09g0277351, HanXRQChr16g0504561

Repair polymerase activities (8):
HanXRQChr08g0231891, HanXRQChr14g0435171, HanXRQChr14g0439691, HanXRQChr14g0439721, HanXRQChr15g0469941, HanXRQChr16g0509311, HanXRQChr16g0527551, HanXRQChr17g0570571

Homologous recombination repair (34):
HanXRQChr01g0007751, HanXRQChr13g0390431, HanXRQChr01g0028141, HanXRQChr04g0111151, HanXRQChr11g0327231, HanXRQChr16g0532681, HanXRQChr02g0058481, HanXRQChr13g0396251, HanXRQChr14g0448841, HanXRQChr04g0123461, HanXRQChr14g0451791, HanXRQChr04g0115561, HanXRQChr15g0486851, HanXRQChr16g0519571, HanXRQChr04g0125381, HanXRQChr04g0100921, HanXRQChr03g0079431, HanXRQChr08g0223711, HanXRQChr04g0112101, HanXRQChr13g0410841, HanXRQChr03g0077211, HanXRQChr14g0448831, HanXRQChr10g0303071, HanXRQChr09g0253951, HanXRQChr15g0493521,
HanXRQChr11g0340311, HanXRQChr13g0387101, HanXRQChr01g0021191, HanXRQChr09g0251181, HanXRQChr03g0087021, HanXRQChr12g0385601, HanXRQChr10g0283211, HanXRQChr10g0302511, HanXRQChr13g0391161

Nonhomologous end-joining (NHEJ) repair (6):
HanXRQChr13g0424511, HanXRQChr01g0022161, HanXRQChr05g0141031, HanXRQChr16g0520161, HanXRQChr09g0262461, HanXRQChr13g0397241

Base excision repair (20):
HanXRQChr01g0010031, HanXRQChr01g0019601, HanXRQChr02g0033451, HanXRQChr02g0033461, HanXRQChr02g0033471, HanXRQChr04g0108701, HanXRQChr04g0116761, HanXRQChr05g0148721, HanXRQChr06g0172341, HanXRQChr09g0256711, HanXRQChr09g0272791, HanXRQChr10g0298661, HanXRQChr11g0345941, HanXRQChr12g0362951, HanXRQChr13g0388091, HanXRQChr13g0390021, HanXRQChr13g0390281, HanXRQChr14g0432601, HanXRQChr14g0456351, HanXRQChr16g0501051

Nucleotide excision repair (39):
HanXRQChr04g0113571, HanXRQChr17g0533461, HanXRQChr16g0529071, HanXRQChr07g0204561, HanXRQChr06g0165951, HanXRQChr02g0055911, HanXRQChr10g0282751, HanXRQChr04g0127651, HanXRQChr01g0011191, HanXRQChr07g0194491, HanXRQChr05g0160211, HanXRQChr17g0560221, HanXRQChr14g0453171, HanXRQChr14g0450181, HanXRQChr16g0532671, HanXRQChr01g0016001, HanXRQChr10g0286451, HanXRQChr10g0280821, HanXRQChr12g0364511, HanXRQChr15g0472081, HanXRQChr09g0266761, HanXRQChr12g0385591, HanXRQChr11g0321601, HanXRQChr03g0066031, HanXRQChr12g0365431,
HanXRQChr09g0244521, HanXRQChr15g0464491, HanXRQChr01g0009251, HanXRQChr04g0120541, HanXRQChr13g0392961, HanXRQChr14g0444701, HanXRQChr05g0145641, HanXRQChr15g0481541, HanXRQChr02g0046221, HanXRQChr11g0347661, HanXRQChr02g0053121, HanXRQChr07g0197021, HanXRQChr01g0009261, HanXRQChr04g0096001

Mismatch repair (6):
HanXRQChr05g0141231, HanXRQChr15g0464141, HanXRQChr13g0413191, HanXRQChr05g0153891, HanXRQChr09g0239571, HanXRQChr09g0266431

Interstrand crosslink (ICL) repair (3):
HanXRQChr09g0275231, HanXRQChr06g0185191, HanXRQChr06g0185181

Photoreactivation (2):
HanXRQChr09g0274891, HanXRQChr07g0188641

MapMan bin: DNA damage response
Identifier: 14
Child terms with annotated genes: DNA damage response > DNA damage sensing and signalling (12); DNA damage response > DNA-protein crosslink (DPC) repair (3); DNA damage response > DNA repair polymerase activities (8); DNA damage response > homologous recombination repair (HR) (34); DNA damage response > nonhomologous end-joining (NHEJ) repair (6); DNA damage response > base excision repair (BER) (20); DNA damage response > nucleotide excision repair (NER) (39); DNA damage response > mismatch repair (MMR) (6); DNA damage response > interstrand crosslink (ICL) repair (3); DNA damage response > photoreactivation (2)
